# Other types of O-glycan biosynthesis - Cellulomonas shaoxiangyii
KEGG pathway celz00514
Organism: Cellulomonas shaoxiangyii (Prokaryotes > Bacteria > Actinomycetota > Cellulomonas)
Genes are placed on KEGG's reference pathway by orthology. The organism may not use every step.
Class: Metabolism > Glycan biosynthesis and metabolism

O-linked glycosylation is the attachment of monosaccharides to the hydroxyl groups of amino acids, mostly serine and threonine, and is found in eukaryotes, archaea and bacteria. O-glycans exhibit diverse types of modifications where the innermost monosaccharide is N-acetylgalactosamine (map00512), mannose in mammals (map00515), and others (this map) including N-acetylglucosamine, fucose, glucose, galactose, mannose in yeast and arabinose in plants.

## Reactions
- Dolichyl phosphate D-mannose + [Protein]-L-serine <=> Dolichyl phosphate + G13027 (R07620, EC 2.4.1.109). Catalysed by dolichyl-phosphate-mannose-protein mannosyltransferase: E5225_13795.
